Pathway: Cyanoamino acid metabolism - Rhodoferax lithotrophicus
KEGG pathway rlh00460
Organism: Rhodoferax lithotrophicus (Prokaryotes > Bacteria > Betaproteobacteria > Rhodoferax)
The steps and any description are KEGG's general ones. This genome's genes are matched to them by orthology.
Only part of this genome's gene assignments is listed here.
Class: Metabolism > Metabolism of other amino acids

## Reactions
Formamide => Ammonia. Formamide + H2O <=> Formate + Ammonia (R00524, EC 3.5.1.49). Catalysed by formamidase: MIZ03_0663.
3-Cyano-L-alanine => gamma-Glutamyl-beta-cyanoalanine. 3-Cyano-L-alanine + L-Glutamate <=> gamma-Glutamyl-beta-cyanoalanine + H2O (R03970, EC 2.3.2.2). Catalysed by gamma-glutamyltranspeptidase / glutathione hydrolase: MIZ03_0299.
3-Aminopropiononitrile => gamma-Glutamyl-beta-aminopropiononitrile. 3-Aminopropiononitrile + L-Glutamate <=> gamma-Glutamyl-beta-aminopropiononitrile + H2O (R03971, EC 2.3.2.2). Catalysed by gamma-glutamyltranspeptidase / glutathione hydrolase: MIZ03_0299.
